L-threonine degradation via oxydo-reductase pathway in Galactobacter valiniphilus

Class: Amino-acid degradation. Proteins placed by automatic annotation (unreviewed entries).

Sub-pathway: glycine from L-threonine
Step 2 of 2: glycine C-acetyltransferase (EC 2.3.1.29). Genes: kbl (DWB68_11350, A0A399J996)
  glycine + acetyl-CoA = (2S)-2-amino-3-oxobutanoate + CoA [RHEA:20736]
